MapMan bin: RNA processing > messenger ribonucleoparticle (mRNP) export > TREX/THO mRNP trafficking complex > mRNA export adaptor activities > mRNA-binding adaptor (ALY/Tho4)
Species: Oropetium thomaeum
Database: MapMan bin assignment (PLAZA 5.0)
Identifier: 16.10.1.2.1
Parent bin: RNA processing > messenger ribonucleoparticle (mRNP) export > TREX/THO mRNP trafficking complex > mRNA export adaptor activities

Genes assigned to this bin (4):
Ot_Chr2_g16008 Ot_Chr4_g00897 Ot_Chr7_g24391 Ot_Chr9_g02279
